Protein translocation > mitochondrion > inner mitochondrion membrane TIM22 insertion system > component Tim8
Miscanthus sinensis, MapMan bin assignment (PLAZA 5.0)

Identifier: 23.2.4.2
Parent bin: Protein translocation > mitochondrion > inner mitochondrion membrane TIM22 insertion system

Genes assigned to this bin (4):
- Misin15G008700
- MisinT154600
- Misin07G261400
- Misin13G160500
